# Zosma317g00200 targets

Organism: Zostera marina
Source: PlantRegMap
Method: promoter scan with the factor's binding motif, no further support

Genes with the motif in their promoter (678):
Zosma100g00260, Zosma101g00190, Zosma101g00370, Zosma101g00650, Zosma103g00260, Zosma103g00810, Zosma104g00140, Zosma105g00050, Zosma105g00240, Zosma105g00500, Zosma105g00650, Zosma105g00680, Zosma106g00060, Zosma106g00110, Zosma107g00350, Zosma107g00390, Zosma109g00050, Zosma109g00130, Zosma109g00230, Zosma10g00330, Zosma10g00660, Zosma10g00880, Zosma111g00170, Zosma111g00240, Zosma111g00250,
Zosma112g00400, Zosma112g00450, Zosma112g00530, Zosma113g00030, Zosma113g00050, Zosma113g00090, Zosma114g00070, Zosma114g00680, Zosma114g00690, Zosma114g00990, Zosma115g00310, Zosma116g00210, Zosma116g00220, Zosma116g00360, Zosma116g00450, Zosma117g00880, Zosma119g00180, Zosma11g00010, Zosma11g00380, Zosma11g00490, Zosma11g00700, Zosma11g00900, Zosma120g00160, Zosma120g00290, Zosma121g00630,
Zosma122g00470, Zosma122g00520, Zosma122g00690, Zosma122g00870, Zosma122g00880, Zosma123g00070, Zosma123g00080, Zosma123g00100, Zosma123g00640, Zosma124g00030, Zosma124g00190, Zosma124g00360, Zosma127g00150, Zosma127g00350, Zosma128g00360, Zosma129g00340, Zosma12g00210, Zosma12g00470, Zosma133g00060, Zosma133g00400, Zosma133g00410, Zosma133g00640, Zosma134g00200, Zosma135g00330, Zosma135g00370,
Zosma135g00470, Zosma135g00480, Zosma137g00310, Zosma139g00300, Zosma13g01250, Zosma13g01270, Zosma140g00220, Zosma1437g00010, Zosma146g00200, Zosma146g00220, Zosma148g00320, Zosma149g00060, Zosma14g00170, Zosma14g00790, Zosma14g00850, Zosma14g00860, Zosma14g01100, Zosma14g01210, Zosma14g01530, Zosma14g01550, Zosma14g01560, Zosma14g01610, Zosma14g01830, Zosma14g01840, Zosma14g01860,
Zosma150g00340, Zosma153g00150, Zosma153g00160, Zosma153g00170, Zosma154g00050, Zosma154g00060, Zosma154g00270, Zosma155g00460, Zosma156g00010, Zosma157g00160, Zosma158g00050, Zosma158g00230, Zosma158g00250, Zosma159g00350, Zosma15g00230, Zosma15g00410, Zosma15g01080, Zosma15g01410, Zosma15g01490, Zosma162g00050, Zosma162g00320, Zosma162g00370, Zosma162g00480, Zosma162g00490, Zosma164g00210,
Zosma164g00220, Zosma165g00110, Zosma165g00180, Zosma165g00240, Zosma167g00070, Zosma168g00130, Zosma16g00350, Zosma16g00930, Zosma16g00940, Zosma16g00950, Zosma16g01020, Zosma16g01640, Zosma16g01760, Zosma170g00150, Zosma170g00170, Zosma170g00300, Zosma170g00360, Zosma171g00140, Zosma171g00220, Zosma171g00230, Zosma171g00240, Zosma171g00330, Zosma171g00480, Zosma172g00430, Zosma174g00160,
Zosma174g00260, Zosma175g00280, Zosma175g00390, Zosma175g00440, Zosma175g00480, Zosma177g00490, Zosma178g00050, Zosma17g00360, Zosma17g00370, Zosma17g00460, Zosma17g01100, Zosma17g01110, Zosma17g01130, Zosma180g00220, Zosma181g00360, Zosma181g00370, Zosma182g00550, Zosma184g00140, Zosma185g00130, Zosma185g00220, Zosma185g00230, Zosma186g00120, Zosma186g00160, Zosma189g00130, Zosma189g00370,
Zosma18g00150, Zosma18g00610, Zosma18g00800, Zosma18g01240, Zosma193g00480, Zosma195g00030, Zosma196g00250, Zosma196g00530, Zosma198g00280, Zosma19g00270, Zosma19g00540, Zosma19g00780, Zosma19g01360, Zosma1g00100, Zosma1g00700, Zosma1g01250, Zosma1g01260, Zosma1g01990, Zosma1g02030, Zosma1g02350, Zosma1g03050, Zosma1g03430, Zosma1g03460, Zosma200g00090, Zosma200g00140,
Zosma200g00150, Zosma200g00210, Zosma202g00170, Zosma202g00270, Zosma202g00550, Zosma203g00110, Zosma207g00030, Zosma208g00410, Zosma209g00440, Zosma20g00570, Zosma20g00730, Zosma20g00740, Zosma20g00840, Zosma20g01380, Zosma210g00080, Zosma212g00100, Zosma214g00400, Zosma214g00450, Zosma215g00130, Zosma21g00170, Zosma21g00200, Zosma21g00530, Zosma220g00020, Zosma220g00160, Zosma222g00130,
Zosma222g00310, Zosma223g00210, Zosma223g00340, Zosma224g00340, Zosma225g00050, Zosma226g00220, Zosma22g00030, Zosma22g00100, Zosma22g00470, Zosma22g01010, Zosma22g01370, Zosma234g00080, Zosma234g00090, Zosma234g00160, Zosma234g00210, Zosma235g00070, Zosma236g00130, Zosma237g00270, Zosma238g00090, Zosma238g00170, Zosma23g00990, Zosma240g00090, Zosma240g00260, Zosma241g00300, Zosma241g00350,
Zosma241g00360, Zosma243g00090, Zosma2446g00010, Zosma246g00220, Zosma246g00350, Zosma248g00350, Zosma248g00380, Zosma249g00050, Zosma249g00060, Zosma249g00200, Zosma24g00010, Zosma24g00310, Zosma24g01420, Zosma24g01490, Zosma251g00130, Zosma251g00160, Zosma253g00080, Zosma253g00180, Zosma25g00700, Zosma25g01670, Zosma25g01680, Zosma261g00170, Zosma261g00260, Zosma265g00240, Zosma267g00180,
Zosma267g00280, Zosma267g00290, Zosma26g00050, Zosma26g00410, Zosma26g00450, Zosma26g00460, Zosma26g00630, Zosma26g00770, Zosma26g00820, Zosma26g01090, Zosma271g00240, Zosma271g00270, Zosma273g00030, Zosma27g00120, Zosma27g01190, Zosma27g01420, Zosma281g00100, Zosma282g00100, Zosma283g00120, Zosma287g00060, Zosma287g00090, Zosma288g00020, Zosma288g00110, Zosma28g00030, Zosma28g00320,
Zosma28g00340, Zosma28g00960, Zosma28g01040, Zosma291g00170, Zosma291g00200, Zosma292g00080, Zosma294g00030, Zosma294g00060, Zosma29g00540, Zosma29g00870, Zosma29g00880, Zosma29g01180, Zosma2g01020, Zosma2g01330, Zosma2g01460, Zosma2g02470, Zosma2g02760, Zosma2g02770, Zosma2g02880, Zosma2g02930, Zosma2g03080, Zosma2g03450, Zosma301g00030, Zosma302g00020, Zosma305g00100,
Zosma306g00020, Zosma306g00060, Zosma306g00070, Zosma306g00240, Zosma30g00960, Zosma30g00970, Zosma30g01220, Zosma30g01230, Zosma310g00150, Zosma313g00030, Zosma313g00040, Zosma313g00050, Zosma315g00050, Zosma315g00060, Zosma317g00150, Zosma317g00160, Zosma317g00310, Zosma318g00120, Zosma31g00860, Zosma31g01020, Zosma320g00030, Zosma324g00080, Zosma324g00180, Zosma324g00270, Zosma32g00240,
Zosma32g00410, Zosma32g00600, Zosma32g00610, Zosma32g00620, Zosma335g00020, Zosma338g00100, Zosma339g00020, Zosma339g00030, Zosma33g00410, Zosma33g01320, Zosma342g00090, Zosma342g00100, Zosma345g00040, Zosma34g00120, Zosma34g00150, Zosma34g00750, Zosma351g00100, Zosma351g00230, Zosma35g00090, Zosma361g00060, Zosma36g00340, Zosma36g00730, Zosma373g00130, Zosma375g00060, Zosma376g00180,
Zosma378g00070, Zosma378g00080, Zosma379g00200, Zosma37g00050, Zosma37g00370, Zosma37g00400, Zosma37g00440, Zosma37g00680, Zosma37g00740, Zosma37g00780, Zosma37g01240, Zosma381g00190, Zosma386g00030, Zosma388g00070, Zosma38g00130, Zosma38g00600, Zosma38g00630, Zosma38g01220, Zosma3g00590, Zosma3g00670, Zosma401g00180, Zosma408g00170, Zosma40g00370, Zosma40g00380, Zosma40g00720,
Zosma410g00080, Zosma419g00010, Zosma419g00020, Zosma41g00220, Zosma41g00860, Zosma41g00960, Zosma41g01090, Zosma41g01350, Zosma42g00490, Zosma42g00560, Zosma42g00590, Zosma42g00690, Zosma42g01320, Zosma43g00070, Zosma43g00420, Zosma43g00460, Zosma43g00510, Zosma43g00730, Zosma44g00850, Zosma44g01130, Zosma44g01300, Zosma456g00080, Zosma45g00310, Zosma45g00370, Zosma462g00030,
Zosma467g00060, Zosma467g00070, Zosma46g00390, Zosma46g00470, Zosma46g00580, Zosma46g00740, Zosma47g00230, Zosma481g00010, Zosma487g00020, Zosma48g00160, Zosma48g00390, Zosma48g00460, Zosma48g00640, Zosma48g00730, Zosma48g00800, Zosma49g00100, Zosma49g00330, Zosma49g00450, Zosma49g00490, Zosma49g00500, Zosma4g00140, Zosma4g00160, Zosma4g00270, Zosma4g00870, Zosma4g01010,
Zosma4g01270, Zosma4g01280, Zosma4g02240, Zosma50g00260, Zosma50g00270, Zosma50g00910, Zosma50g00970, Zosma50g00990, Zosma51g00010, Zosma51g00030, Zosma51g00470, Zosma522g00040, Zosma522g00050, Zosma522g00060, Zosma52g00350, Zosma52g00920, Zosma52g01050, Zosma52g01100, Zosma52g01150, Zosma52g01390, Zosma53g00050, Zosma53g00230, Zosma53g00900, Zosma53g00980, Zosma545g00030,
Zosma54g00280, Zosma54g00710, Zosma54g00740, Zosma54g00810, Zosma550g00010, Zosma55g00710, Zosma563g00090, Zosma56g00510, Zosma56g00840, Zosma56g01430, Zosma573g00070, Zosma57g00050, Zosma57g00740, Zosma584g00010, Zosma58g00040, Zosma58g00740, Zosma58g00790, Zosma593g00030, Zosma593g00040, Zosma59g00280, Zosma59g00450, Zosma5g00180, Zosma5g00420, Zosma5g00620, Zosma5g01120,
Zosma5g01360, Zosma5g01660, Zosma5g01670, Zosma5g01970, Zosma5g02030, Zosma5g02060, Zosma5g02190, Zosma5g02200, Zosma5g02240, Zosma5g02930, Zosma60g00110, Zosma60g00190, Zosma60g00280, Zosma62g00300, Zosma63g00590, Zosma63g00680, Zosma64g00010, Zosma64g00100, Zosma64g00490, Zosma65g00250, Zosma65g00260, Zosma65g00450, Zosma65g00600, Zosma65g00610, Zosma66g00100,
Zosma66g00170, Zosma66g00430, Zosma66g00510, Zosma66g00770, Zosma67g00620, Zosma68g00110, Zosma68g00290, Zosma68g00560, Zosma69g00190, Zosma69g00530, Zosma69g00660, Zosma6g00120, Zosma6g00270, Zosma6g00940, Zosma6g01120, Zosma6g01570, Zosma6g01650, Zosma6g01800, Zosma6g01940, Zosma70g00670, Zosma70g00680, Zosma72g00290, Zosma72g00770, Zosma73g00140, Zosma74g00040,
Zosma74g00390, Zosma74g01130, Zosma752g00020, Zosma75g00110, Zosma75g00120, Zosma75g00550, Zosma767g00050, Zosma76g00060, Zosma76g00070, Zosma76g00660, Zosma76g01090, Zosma76g01100, Zosma77g00100, Zosma77g00310, Zosma77g00320, Zosma77g00560, Zosma77g00860, Zosma77g00880, Zosma77g00890, Zosma77g00920, Zosma78g00100, Zosma78g00140, Zosma78g00270, Zosma78g00290, Zosma78g00430,
Zosma79g00110, Zosma79g00120, Zosma79g00320, Zosma7g00740, Zosma7g00970, Zosma7g01160, Zosma7g01600, Zosma80g00060, Zosma80g00070, Zosma81g01020, Zosma81g01060, Zosma82g00130, Zosma82g00850, Zosma82g00860, Zosma82g00940, Zosma833g00010, Zosma833g00020, Zosma833g00030, Zosma833g00060, Zosma83g00220, Zosma84g00110, Zosma84g00390, Zosma85g00100, Zosma85g00120, Zosma85g00150,
Zosma85g00630, Zosma85g00740, Zosma85g00800, Zosma85g00830, Zosma85g01200, Zosma85g01230, Zosma86g00090, Zosma86g00200, Zosma86g00210, Zosma86g00380, Zosma86g00450, Zosma86g00510, Zosma86g00520, Zosma86g00650, Zosma87g00030, Zosma87g00190, Zosma87g01080, Zosma88g00110, Zosma88g00220, Zosma88g00360, Zosma88g00420, Zosma88g00690, Zosma88g00770, Zosma89g00310, Zosma89g00450,
Zosma89g00720, Zosma8g00030, Zosma8g00050, Zosma8g00450, Zosma8g00470, Zosma8g00490, Zosma8g00720, Zosma8g01370, Zosma8g01430, Zosma8g01830, Zosma8g01990, Zosma90g00070, Zosma91g00510, Zosma91g00520, Zosma91g00540, Zosma91g00660, Zosma92g00160, Zosma92g00320, Zosma92g00470, Zosma92g00490, Zosma92g00680, Zosma93g00080, Zosma93g00280, Zosma93g00560, Zosma93g00780,
Zosma94g00010, Zosma94g00260, Zosma95g00160, Zosma95g00390, Zosma95g00470, Zosma95g00680, Zosma96g00210, Zosma96g00530, Zosma96g00690, Zosma96g00700, Zosma96g00720, Zosma96g00730, Zosma97g00370, Zosma97g00770, Zosma98g00110, Zosma98g00190, Zosma98g00380, Zosma98g00390, Zosma99g00840, Zosma9g00220, Zosma9g00340, Zosma9g00490, Zosma9g00730, Zosma9g00800, Zosma9g00810,
Zosma9g01170, Zosma9g01210, Zosma9g01350
